One subsystem of 1851429.3 (emmamglass/ProbioticsAndWomensHealth), a genome-scale metabolic model of Christensenella intestinihominis: 8 reactions and 8 genes.
The model file names no subsystems; reactions are grouped by the subsystem or pathway that their identifiers have in BiGG, VMH, KEGG or MetaCyc, so a group may be only a fragment of its pathway.
Identifiers like hco:LOKO_02855 are KEGG genes, often of other species, which seem to stand in for this genome's matching genes.

- L-Glutamine + Chorismate <=> ADC + L-Glutamate in the cytosol. Aminodeoxychorismate Synthase (EC 2.6.1.85), encoded by hco:LOKO_02855.
- Dihydropteroate + ATP + L-Glutamate => ADP + Phosphate + H+ + Dihydrofolate in the cytosol. 7,8-dihydrofolate synthetase (EC 6.3.2.12, 6.3.2.17), encoded by cmiu:B1H56_05150.
- H2O + GTP => 8-amino-2,12,12-trihydroxy-4,4a,5a,6,9,10,11,11a,12,12a-decahydro-[1,3,2]dioxaphosphinino[4',5':5,6]pyrano[3,2-g]pteridine 2-oxide + PPi + H+ in the cytosol. Molybdenum Cofactor Biosynthesis Protein 1 (EC 4.1.99.18), encoded by mete:tca_01499 or mfo:Metfor_1817 or mev:Metev_1605 or amic:Ami3637_16925.
- H2O + GTP => Formamidopyrimidine nucleoside triphosphate + H+ in the cytosol. Gtp 8,9-Hydrolase (EC 3.5.4.16), encoded by dav:DESACE_05155.
- H2O + Formamidopyrimidine nucleoside triphosphate <=> 2,5-Diaminopyrimidine nucleoside triphosphate + Formate + H+ in the cytosol. Formamidopyrimidine Nucleoside Triphosphate Amidohydrolase (EC 3.5.4.16), encoded by dav:DESACE_05155.
- 2,5-Diaminopyrimidine nucleoside triphosphate <=> 2,5-Diamino-6-(5'-triphosphoryl-3',4'-trihydroxy-2'-oxopentyl)- amino-4-oxopyrimidine in the cytosol. 2,5-Diaminopyrimidine Nucleoside Triphosphate Mutase (EC 3.5.4.16), encoded by dav:DESACE_05155.
- 2,5-Diamino-6-(5'-triphosphoryl-3',4'-trihydroxy-2'-oxopentyl)- amino-4-oxopyrimidine => H2O + 7,8-Dihydroneopterin 3'-triphosphate in the cytosol. 2-Amino-4-Hydroxy-6-(Erythro-1,2,3-Trihydroxypropyl) Dihydropteridine Triphosphate Hydrolase (EC 3.5.4.16), encoded by dav:DESACE_05155.
- 7,8-Dihydroneopterin 3'-triphosphate + 3 H2O => Dihydroneopterin + 3 Phosphate + 2 H+ in the cytosol. 2-Amino-4-Hydroxy-6-(Erythro-1,2,3-Trihydroxypropyl) Dihydropteridine Triphosphate Phosphohydrolase (Alkaline Optimum) (EC 3.1.3.1), encoded by llm:llmg_1854.

Subsystem: Folate biosynthesis